One subsystem of EMBL GEMs Desulfovibrio bastinii DSM 16055, a genome-scale metabolic model of Desulfovibrio bastinii DSM 16055: 6 reactions and 1 gene.
The model file names no subsystems; reactions are grouped by the subsystem or pathway that their identifiers have in BiGG, VMH, KEGG or MetaCyc, so a group may be only a fragment of its pathway.

1. 3 4 dihydroxyphenylacetate 2 3 dioxygenase, EC 1.13.11.15
   O2 + 3-4-Dihydroxyphenylacetate -> H+ + 2-Hydroxy-5-carboxymethylmuconate-Semialdehyde  (cytosol)

2. 4 carboxy 2 hydroxymuconate 6 semialdehyde dehydrogenase, EC 1.2.1.60
   H2O + Nicotinamide adenine dinucleotide + 2-Hydroxy-5-carboxymethylmuconate-Semialdehyde -> 2 H+ + Nicotinamide adenine dinucleotide - reduced + 5-Carboxymethyl-2-hydroxymuconate  (cytosol)

3. 5 carboxymethyl 2 hydroxymuconate delta isomerase, EC 5.3.3.10
   5-Carboxymethyl-2-hydroxymuconate -> 5-Carboxy-2-oxohept-3-enedioate  (cytosol)

4. 5 carboxy 2 oxohept 3 enedioate decarboxylation
   H+ + 5-Carboxy-2-oxohept-3-enedioate -> CO2 + 2-Hydroxyhepta-2-4-dienedioate  (cytosol)
   Genes: WP_027179838.1

5. 2hh24dd hydratase
   H2O + 2-Hydroxyhepta-2-4-dienedioate -> 4-Hydroxy-2-ketopimelate  (cytosol)

6. 4h2kpi Lyase, EC 4.1.2.52
   4-Hydroxy-2-ketopimelate -> Pyruvate + Succinic semialdehyde  (cytosol)

Subsystem: 4 hydroxyphenylacetate catabolism